Folate biosynthesis - Streptomyces tirandamycinicus
KEGG pathway stir00790
Organism: Streptomyces tirandamycinicus (Prokaryotes > Bacteria > Actinomycetota > Streptomyces)
Projected from a reference pathway through KEGG orthologs, so not all of it need apply to this organism.
Class: Metabolism > Metabolism of cofactors and vitamins

## Tetrahydrofolate biosynthesis, GTP => THF (module M00126, partly present)
1) GTP => Formamidopyrimidine nucleoside triphosphate. GTP + H2O <=> Formamidopyrimidine nucleoside triphosphate (R00428, EC 3.5.4.16). Catalysed by GTP cyclohydrolase IA: folE (DDW44_16780).
2) Formamidopyrimidine nucleoside triphosphate => 2,5-Diaminopyrimidine nucleoside triphosphate. Formamidopyrimidine nucleoside triphosphate + H2O <=> 2,5-Diaminopyrimidine nucleoside triphosphate + Formate (R05046, EC 3.5.4.16). Catalysed by GTP cyclohydrolase IA: folE.
3) 2,5-Diaminopyrimidine nucleoside triphosphate <=> 2,5-Diamino-6-(5'-triphosphoryl-3',4'-trihydroxy-2'-oxopentyl)-amino-4-oxopyrimidine (R05048, EC 3.5.4.16). Catalysed by GTP cyclohydrolase IA: folE.
4) 2,5-Diamino-6-(5'-triphosphoryl-3',4'-trihydroxy-2'-oxopentyl)-amino-4-oxopyrimidine => 7,8-Dihydroneopterin 3'-triphosphate. 7,8-Dihydroneopterin 3'-triphosphate + H2O <=> 2,5-Diamino-6-(5'-triphosphoryl-3',4'-trihydroxy-2'-oxopentyl)-amino-4-oxopyrimidine (R04639, EC 3.5.4.16). Catalysed by GTP cyclohydrolase IA: folE.
5) 7,8-Dihydroneopterin 3'-triphosphate => Dihydroneopterin phosphate. Reaction R04638. No gene is listed for this step.
6) Dihydroneopterin phosphate => 7,8-Dihydroneopterin. Reaction R04621. No gene is listed for this step.
* Alternative to steps 5-6: 7,8-Dihydroneopterin 3'-triphosphate => 7,8-Dihydroneopterin. 7,8-Dihydroneopterin 3'-triphosphate + 3 H2O <=> 7,8-Dihydroneopterin + 3 Orthophosphate (R04620, EC 3.1.3.1). Catalysed by alkaline phosphatase D: DDW44_03585, DDW44_04605, DDW44_05575, DDW44_10575.
7) 7,8-Dihydroneopterin => 6-(Hydroxymethyl)-7,8-dihydropterin. 7,8-Dihydroneopterin <=> Glycolaldehyde + 6-(Hydroxymethyl)-7,8-dihydropterin (R03504, EC 4.1.2.25). Catalysed by 7,8-dihydroneopterin aldolase/epimerase/oxygenase: folB (DDW44_16795).
8) 6-(Hydroxymethyl)-7,8-dihydropterin => 6-Hydroxymethyl-7,8-dihydropterin diphosphate. ATP + 6-(Hydroxymethyl)-7,8-dihydropterin <=> AMP + 6-Hydroxymethyl-7,8-dihydropterin diphosphate (R03503, EC 2.7.6.3). Catalysed by 2-amino-4-hydroxy-6-hydroxymethyldihydropteridine diphosphokinase: folK (DDW44_16790).
9) From the product of step 7: 6-(Hydroxymethyl)-7,8-dihydropterin => Dihydropteroate. 6-(Hydroxymethyl)-7,8-dihydropterin + 4-Aminobenzoate <=> Dihydropteroate + H2O (R03066, EC 2.5.1.15). Catalysed by dihydropteroate synthase: folP (DDW44_16805).
10) From the product of step 8: 6-Hydroxymethyl-7,8-dihydropterin diphosphate => Dihydropteroate. 6-Hydroxymethyl-7,8-dihydropterin diphosphate + 4-Aminobenzoate <=> Diphosphate + Dihydropteroate (R03067, EC 2.5.1.15). Catalysed by dihydropteroate synthase: folP.
11) Dihydropteroate => Dihydrofolate. ATP + Dihydropteroate + L-Glutamate <=> ADP + Orthophosphate + Dihydrofolate (R02237, EC 6.3.2.12, 6.3.2.17). Catalysed by dihydrofolate synthase / folylpolyglutamate synthase: DDW44_08370.
12) Dihydrofolate <=> Tetrahydrofolate. Reaction R00936 or R00939. No gene is listed for this step.

## Molybdenum cofactor biosynthesis, GTP => molybdenum cofactor (module M00880, partly present)
1) GTP => (8S)-3',8-Cyclo-7,8-dihydroguanosine 5'-triphosphate. GTP + S-Adenosyl-L-methionine + Reduced acceptor <=> (8S)-3',8-Cyclo-7,8-dihydroguanosine 5'-triphosphate + 5'-Deoxyadenosine + L-Methionine + Acceptor (R09394, EC 4.1.99.22). Catalysed by GTP 3',8-cyclase: DDW44_07560.
2) (8S)-3',8-Cyclo-7,8-dihydroguanosine 5'-triphosphate => Precursor Z. (8S)-3',8-Cyclo-7,8-dihydroguanosine 5'-triphosphate + H2O <=> Precursor Z + Diphosphate (R11372, EC 4.6.1.17). Catalysed by cyclic pyranopterin monophosphate synthase: moaC (DDW44_12415).
3) Precursor Z => Molybdopterin. Precursor Z + 2 Thiocarboxy-[sulfur-carrier protein] <=> Molybdopterin + 2 Sulfur-carrier protein (R09395, EC 2.8.1.12). Catalysed by molybdopterin synthase catalytic subunit: DDW44_20290.
4) Molybdopterin => Adenylated molybdopterin. Reaction R09726. No gene is listed for this step.
5) Adenylated molybdopterin => Molybdoenzyme molybdenum cofactor. Adenylated molybdopterin + Molybdate <=> Molybdoenzyme molybdenum cofactor + AMP + H2O (R09735, EC 2.10.1.1). Catalysed by molybdopterin molybdotransferase: DDW44_12420, DDW44_15445.

## Further reactions
* GTP => 2,5-Diamino-6-(5-phospho-D-ribosylamino)pyrimidin-4(3H)-one. GTP + 4 H2O <=> Formate + 2,5-Diamino-6-(5-phospho-D-ribosylamino)pyrimidin-4(3H)-one + 2 Orthophosphate (R00425, EC 3.5.4.25). Catalysed by GTP cyclohydrolase II: ribA (DDW44_05185); 3,4-dihydroxy 2-butanone 4-phosphate synthase / GTP cyclohydrolase II: DDW44_11230.
* 7,8-Dihydroneopterin => 7,8-Dihydroxanthopterin. 7,8-Dihydroneopterin + Oxygen <=> 7,8-Dihydroxanthopterin + Formate + Glycolaldehyde (R11037, EC 1.13.11.81). Catalysed by 7,8-dihydroneopterin aldolase/epimerase/oxygenase: folB.
* 7,8-Dihydroneopterin <=> 7,8-Dihydromonapterin (R11073, EC 5.1.99.8). Catalysed by 7,8-dihydroneopterin aldolase/epimerase/oxygenase: folB.
* Tetrahydrofolate <=> THF-L-glutamate. ATP + Tetrahydrofolate + L-Glutamate <=> ADP + Orthophosphate + THF-L-glutamate (R00942, EC 6.3.2.17). Catalysed by dihydrofolate synthase / folylpolyglutamate synthase: DDW44_08370.
* 4a-Hydroxytetrahydrobiopterin => Dihydrobiopterin. 4a-Hydroxytetrahydrobiopterin <=> Dihydrobiopterin + H2O (R04734, EC 4.2.1.96). Catalysed by 4a-hydroxytetrahydrobiopterin dehydratase: DDW44_26525.
* Chorismate => 4-Amino-4-deoxychorismate. Chorismate + L-Glutamine <=> 4-Amino-4-deoxychorismate + L-Glutamate (R01716, EC 2.6.1.85). Catalysed by para-aminobenzoate synthetase component II: DDW44_15280; para-aminobenzoate synthetase component I: DDW44_01775.
* THF-polyglutamate <=> THF-polyglutamate. ATP + THF-polyglutamate(n) + L-Glutamate <=> ADP + Orthophosphate + THF-polyglutamate(n+1) (R04241, EC 6.3.2.17). Catalysed by dihydrofolate synthase / folylpolyglutamate synthase: DDW44_08370.
